MapMan bin: Vesicle trafficking > exocytic trafficking > exocytosis regulation
Species: Setaria viridis
Database: MapMan bin assignment (PLAZA 5.0)
Identifier: 22.5.2
Parent bin: Vesicle trafficking > exocytic trafficking
Child terms with annotated genes: Vesicle trafficking > exocytic trafficking > exocytosis regulation > Exocyst-associated SCD complex (4); Vesicle trafficking > exocytic trafficking > exocytosis regulation > regulatory protein (SCAMP) (8); Vesicle trafficking > exocytic trafficking > exocytosis regulation > regulatory protein (NERD1) (1)

Vesicle trafficking > exocytic trafficking > exocytosis regulation > Exocyst-associated SCD complex (4):
LOC117848111 LOC117866172 LOC117857624 LOC117856087

Vesicle trafficking > exocytic trafficking > exocytosis regulation > regulatory protein (SCAMP) (8):
- LOC117834156 (secretory carrier-associated membrane protein 5)
- LOC117839568 (secretory carrier-associated membrane protein 2)
- LOC117839569 (secretory carrier-associated membrane protein 4)
- LOC117845191 (secretory carrier-associated membrane protein 1)
- LOC117848205 (secretory carrier-associated membrane protein 3)
- LOC117855592 (secretory carrier-associated membrane protein 2)
- LOC117862242 (secretory carrier-associated membrane protein 6)
- LOC117865983 (secretory carrier-associated membrane protein 6)

Vesicle trafficking > exocytic trafficking > exocytosis regulation > regulatory protein (NERD1) (1):
- LOC117852942 (uncharacterized LOC117852942)
